Other glycan degradation - Streptantibioticus cattleyicolor NRRL 8057 = DSM 46488
KEGG pathway sct00511
Organism: Streptantibioticus cattleyicolor NRRL 8057 = DSM 46488 (Prokaryotes > Bacteria > Actinomycetota > Streptantibioticus)
Derived from the reference map by orthology, which does not show that the pathway is active here.
Class: Metabolism > Glycan biosynthesis and metabolism

Genes
* SCAT_1967: Sugar hydrolase [K12373; EC 3.2.1.52]
* hex (SCAT_4499): Beta-N-acetylhexosaminidase [K12373; EC 3.2.1.52]
* SCAT_p1023: Alpha-mannosidase [K01191; EC 3.2.1.24]
